# Nitrotoluene degradation - Gloeothece verrucosa
KEGG pathway cyj00633
Organism: Gloeothece verrucosa (Prokaryotes > Bacteria > Cyanobacteriota > Gloeothece)
Genes are placed on KEGG's reference pathway by orthology. The organism may not use every step.
Class: Metabolism > Xenobiotics biodegradation and metabolism

[Reactions]
Trinitrotoluene => 4-Hydroxylamino-2,6-dinitrotoluene. Trinitrotoluene + 2 NADPH + 2 H+ <=> 4-Hydroxylamino-2,6-dinitrotoluene + 2 NADP+ + H2O (R08014, EC 1.-.-.-). Catalysed by N-ethylmaleimide reductase: Cyan7822_5087, Cyan7822_5499.
2,4-Diamino-6-nitrotoluene <=> 2,4-Diamino-6-hydroxylaminotoluene (R08034, EC 1.12.99.6). Catalysed by uptake hydrogenase small subunit: Cyan7822_1668; uptake hydrogenase large subunit: Cyan7822_1669.
Trinitrotoluene => 4-Hydroxylamino-2,6-dinitrotoluene. Trinitrotoluene + 2 NADH + 2 H+ <=> 4-Hydroxylamino-2,6-dinitrotoluene + 2 NAD+ + H2O (R08017, EC 1.-.-.-). Catalysed by N-ethylmaleimide reductase: Cyan7822_5087, Cyan7822_5499.
Trinitrotoluene => 2-Hydroxylamino-4,6-dinitrotoluene. Trinitrotoluene + 2 NADH + 2 H+ <=> 2-Hydroxylamino-4,6-dinitrotoluene + 2 NAD+ + H2O (R08042, EC 1.-.-.-). Catalysed by N-ethylmaleimide reductase: Cyan7822_5087, Cyan7822_5499.
